Pantothenate and CoA biosynthesis - Candidatus Borrelia mahuryensis
KEGG pathway borr00770
Organism: Candidatus Borrelia mahuryensis (Prokaryotes > Bacteria > Spirochaetota > Borrelia)
Genes are placed on KEGG's reference pathway by orthology. The organism may not use every step.
Only part of this genome's gene assignments is listed here.
Class: Metabolism > Metabolism of cofactors and vitamins

[Reactions]
  Pantetheine 4'-phosphate <=> Dephospho-CoA. ATP + Pantetheine 4'-phosphate <=> Diphosphate + Dephospho-CoA (R03035, EC 2.7.7.3). Catalysed by pantetheine-phosphate adenylyltransferase: coaD (F0310_03470).
  CoA + Apo-[acyl-carrier protein] => Acyl-carrier protein + Adenosine 3',5'-bisphosphate. CoA + Apo-[acyl-carrier protein] <=> Adenosine 3',5'-bisphosphate + Acyl-carrier protein (R01625, EC 2.7.8.7). Catalysed by holo-[acyl-carrier protein] synthase: acpS (F0310_00045).

[Modules complete in this genome]
  Coenzyme A biosynthesis, pantothenate => CoA (M00120)
